Pyrimidine metabolism in Bacillus eiseniae FJAT 2352
Subsystem of EMBL GEMs Bacillus eiseniae FJAT 2352, a genome-scale metabolic model of Bacillus eiseniae FJAT 2352. It holds 4 reactions and 4 genes.
The model file names no subsystems; reactions are grouped by the subsystem or pathway that their identifiers have in BiGG, VMH, KEGG or MetaCyc, so a group may be only a fragment of its pathway.

- DCMP + H+ + H2O <-> DUMP + Ammonium in the cytosol. DCMP deaminase (EC 3.5.4.12), encoded by WP_066191917.1.
- Cytosine + Alpha-D-Ribose 1-phosphate -> Cytidine + Phosphate in the cytosol. Pyrimidine-nucleoside phosphorylase (cytosine) (EC 2.4.2.2), encoded by WP_066200794.1.
- Cytidine + ITP -> CMP + H+ + IDP in the cytosol. ITP:cytidine 5'-phosphotransferase (EC 2.7.1.48), encoded by WP_066191872.1.
- ITP + Uridine -> H+ + IDP + UMP in the cytosol. Uridine kinase (ITP:Uridine) (EC 2.7.1.48), encoded by WP_066191872.1 or WP_066197438.1.